Mevalonate pathway

Organism: Oryza meyeriana var. granulata
Source: Plant Reactome R-OGR-1119615; GO: isoprenoid biosynthetic process (GO:0008299)

Inferred computationally, by protein orthology, from the curated rice pathway; names of forms and residue numbers follow that pathway's proteins.

Part of: Secondary metabolism

Steps, following the curated links (steps without a link are placed after those that make their inputs):

Step 1: Acetyl-CoA C-acetyltransferase
Inputs: 2 Ac-CoA
Outputs: ACA-CoA + CoA-SH
Takes place in: cytosol
Enzyme or catalyst: Homologues of acetyl-CoA acetyltransferase (LOC_OS09G07830.1), acetyl-CoA C-acetyltransferase activity (EC 2.3.1.9)
Where:
  Ac-CoA = acetyl-CoA(4-)
  ACA-CoA = acetoacetyl-CoA(4-)
  CoA-SH = coenzyme A(4-)
  Homologues of acetyl-CoA acetyltransferase (LOC_OS09G07830.1) = any of GrLcomp108816_c1_seq8, GrLcomp108816_c1_seq17, GrLcomp108816_c1_seq16, GrLcomp109214_c0_seq5, GrLcomp108816_c1_seq3, GrLcomp108816_c1_seq1, GrLcomp109214_c0_seq8, GrLcomp109214_c0_seq9, GrLcomp109214_c0_seq2, GrLcomp109214_c0_seq3, GrLcomp108816_c1_seq6, GrLcomp108816_c1_seq2, GrLcomp108816_c1_seq4, GrLcomp76554_c0_seq1, GrLcomp108816_c1_seq12, GrLcomp109214_c0_seq6, GrLcomp108816_c1_seq19, GrLcomp109214_c0_seq4, GrLcomp109214_c0_seq1, GrLcomp109214_c0_seq10, GrLcomp108816_c1_seq14, GrLcomp108816_c1_seq5, GrLcomp108816_c1_seq13, GrLcomp108816_c1_seq9, GrLcomp108816_c1_seq18, GrLcomp108816_c1_seq7, GrLcomp75948_c0_seq1, GrLcomp108816_c1_seq15, GrLcomp108816_c1_seq20, GrLcomp108816_c1_seq10, GrLcomp108816_c1_seq11
Next: step 2

Step 2: Hydroxymethylglutaryl-CoA synthase
Inputs: ACA-CoA + Ac-CoA + H2O
Outputs: bHMG-CoA + CoA-SH
Takes place in: cytosol
Enzyme or catalyst: Homologues of hydroxymethylglutaryl-CoA synthase (LOC_OS08G43170.1), hydroxymethylglutaryl-CoA synthase activity (EC 2.3.3.10)
Where:
  bHMG-CoA = (3S)-3-hydroxy-3-methylglutaryl-CoA(5-)
  Homologues of hydroxymethylglutaryl-CoA synthase (LOC_OS08G43170.1) = any of GrLcomp107961_c0_seq1, GrLcomp104195_c0_seq2, GrLcomp107961_c0_seq2, GrLcomp104195_c0_seq1, GrLcomp95567_c0_seq1

Step 3: diphosphomevalonate decarboxylase
Inputs: MVA5PP + ATP
Outputs: Pi + CO2 + ADP + IPPP
Takes place in: cytosol
Enzyme or catalyst: Homologues of GHMP kinases ATP-binding protein (LOC_OS02G01920.1), diphosphomevalonate decarboxylase activity (EC 4.1.1.33)
Where:
  MVA5PP = (R)-5-diphosphonatomevalonate(4-)
  IPPP = isopentenyl diphosphate(3-)
  Homologues of GHMP kinases ATP-binding protein (LOC_OS02G01920.1) = any of GrLcomp84007_c0_seq1, GrLcomp92129_c0_seq1
Leads on, in another pathway, to: Isopentenyl-diphosphate delta-isomerase (in Methylerythritol phosphate pathway)

Step 4: isopentenyl-diphosphate delta-isomerase
Inputs: IPPP
Outputs: DMAPP
Takes place in: plastid stroma
Enzyme or catalyst: Homologues of hydrolase (LOC_OS07G36190.1), isopentenyl-diphosphate delta-isomerase activity (EC 5.3.3.2)
Where:
  DMAPP = prenyl diphosphate
  Homologues of hydrolase (LOC_OS07G36190.1) = any of GrLcomp34778_c0_seq1, GrLcomp158034_c0_seq1, GrLcomp115537_c0_seq1, GrLcomp57578_c0_seq1
Follows, from another pathway: 1-hydroxy-2-methyl-2-(E)-butenyl 4-diphosphate+NAD(P)H+H+->delta3-isopentenyl-PP+NAD(P)++H2O (in Methylerythritol phosphate pathway)

Step 5: mevalonate kinase
Inputs: (R)-mevalonate + ATP
Outputs: MVA5P + ADP
Takes place in: cytosol
Enzyme or catalyst: Homologues of phosphomevalonate kinase (LOC_OS10G18220.1), mevalonate kinase activity (EC 2.7.1.36)
Where:
  (R)-mevalonate = mevalonic acid
  MVA5P = (R)-5-phosphonatomevalonate(3-)
  Homologues of phosphomevalonate kinase (LOC_OS10G18220.1) = any of GrLcomp91511_c0_seq1, GrLcomp98041_c0_seq1, GrLcomp91511_c0_seq2

Participating genes (45): GrLcomp104195_c0_seq1, GrLcomp104195_c0_seq2, GrLcomp107961_c0_seq1, GrLcomp107961_c0_seq2, GrLcomp108816_c1_seq1, GrLcomp108816_c1_seq10, GrLcomp108816_c1_seq11, GrLcomp108816_c1_seq12, GrLcomp108816_c1_seq13, GrLcomp108816_c1_seq14, GrLcomp108816_c1_seq15, GrLcomp108816_c1_seq16, GrLcomp108816_c1_seq17, GrLcomp108816_c1_seq18, GrLcomp108816_c1_seq19, GrLcomp108816_c1_seq2, GrLcomp108816_c1_seq20, GrLcomp108816_c1_seq3, GrLcomp108816_c1_seq4, GrLcomp108816_c1_seq5, GrLcomp108816_c1_seq6, GrLcomp108816_c1_seq7, GrLcomp108816_c1_seq8, GrLcomp108816_c1_seq9, GrLcomp109214_c0_seq1, GrLcomp109214_c0_seq10, GrLcomp109214_c0_seq2, GrLcomp109214_c0_seq3, GrLcomp109214_c0_seq4, GrLcomp109214_c0_seq5, GrLcomp109214_c0_seq6, GrLcomp109214_c0_seq8, GrLcomp109214_c0_seq9, GrLcomp115537_c0_seq1, GrLcomp158034_c0_seq1, GrLcomp34778_c0_seq1, GrLcomp57578_c0_seq1, GrLcomp75948_c0_seq1, GrLcomp76554_c0_seq1, GrLcomp84007_c0_seq1, GrLcomp91511_c0_seq1, GrLcomp91511_c0_seq2, GrLcomp92129_c0_seq1, GrLcomp95567_c0_seq1, GrLcomp98041_c0_seq1